A KEGG organism pathway
Organism: Streptococcus pasteurianus (Prokaryotes > Bacteria > Bacilli > Streptococcus)
Genes are placed on KEGG's reference pathway by orthology. The organism may not use every step.

[Reaction sequence 1]
1. D-Galactose <=> alpha-D-Galactose (R10619, EC 5.1.3.3). Catalysed by aldose 1-epimerase: galM (SGPB_0130).
2. alpha-D-Galactose => alpha-D-Galactose 1-phosphate. ATP + alpha-D-Galactose <=> ADP + alpha-D-Galactose 1-phosphate (R01092, EC 2.7.1.6). Catalysed by galactokinase: galK (SGPB_0185).
3. alpha-D-Galactose 1-phosphate + UDP-glucose <=> UDP-alpha-D-galactose + D-Glucose 1-phosphate. UDP-glucose + alpha-D-Galactose 1-phosphate <=> D-Glucose 1-phosphate + UDP-alpha-D-galactose (R00955, EC 2.7.7.12). Catalysed by UDPglucose--hexose-1-phosphate uridylyltransferase: galT (SGPB_0186).
4. UDP-alpha-D-galactose <=> UDP-glucose. UDP-glucose <=> UDP-alpha-D-galactose (R00291, EC 5.1.3.2). Catalysed by UDP-glucose 4-epimerase: galE.1 (SGPB_0187), galE.2 (SGPB_0601), SGPB_1052.

[Further reactions]
D-Tagatose 6-phosphate <=> D-Tagatose 1,6-bisphosphate. D-Tagatose 6-phosphate + ATP <=> D-Tagatose 1,6-bisphosphate + ADP (R03236, EC 2.7.1.11, 2.7.1.144). Catalysed by 6-phosphofructokinase 1: pfkA (SGPB_0854); tagatose 6-phosphate kinase: lacC (SGPB_0166).
D-Tagatose 1,6-bisphosphate <=> Glycerone phosphate + D-Glyceraldehyde 3-phosphate (R01069, EC 4.1.2.40). Catalysed by tagatose 1,6-diphosphate aldolase: lacD (SGPB_0167), agaY (SGPB_0342).
D-Tagatose 6-phosphate <=> D-Tagatose 1,6-bisphosphate. CTP + D-Tagatose 6-phosphate <=> CDP + D-Tagatose 1,6-bisphosphate (R03237, EC 2.7.1.11). Catalysed by 6-phosphofructokinase 1: pfkA.
D-Tagatose 6-phosphate <=> D-Tagatose 1,6-bisphosphate. UTP + D-Tagatose 6-phosphate <=> UDP + D-Tagatose 1,6-bisphosphate (R03238, EC 2.7.1.11). Catalysed by 6-phosphofructokinase 1: pfkA.
D-Tagatose 6-phosphate <=> D-Tagatose 1,6-bisphosphate. ITP + D-Tagatose 6-phosphate <=> IDP + D-Tagatose 1,6-bisphosphate (R03239, EC 2.7.1.11). Catalysed by 6-phosphofructokinase 1: pfkA.
alpha-D-Glucose <=> alpha-D-Glucose 6-phosphate. ATP + alpha-D-Glucose <=> ADP + alpha-D-Glucose 6-phosphate (R01786, EC 2.7.1.2). Catalysed by glucokinase: glk (SGPB_0467).
Lactose => Lactose 6'-phosphate. Protein N(pi)-phospho-L-histidine + Lactose <=> Protein histidine + Lactose 6'-phosphate (R04393, EC 2.7.1.207). Catalysed by lactose PTS system EIIA component: lacF (SGPB_0174), SGPB_0908; lactose PTS system EIICB component: lacE (SGPB_0175), SGPB_0909.
Lactose 6'-phosphate => D-Galactose 6-phosphate. Lactose 6'-phosphate + H2O <=> beta-D-Glucose + D-Galactose 6-phosphate (R03256, EC 3.2.1.85). Catalysed by 6-phospho-beta-galactosidase: lacG.1 (SGPB_0173), lacG.2 (SGPB_0910).
D-Galactose 6-phosphate <=> D-Tagatose 6-phosphate (R03240, EC 5.3.1.26). Catalysed by galactose-6-phosphate isomerase: lacA (SGPB_0164), lacB (SGPB_0165).
Galactan => D-Galactose. Galactan + H2O <=> D-Galactose + Galactan (R01105, EC 3.2.1.23). Catalysed by beta-galactosidase: bga (SGPB_0344).
alpha-D-Galactosyl-(1->3)-1D-myo-inositol <=> D-Galactose + myo-Inositol. alpha-D-Galactosyl-(1->3)-1D-myo-inositol + H2O <=> myo-Inositol + D-Galactose (R01194, EC 3.2.1.22). Catalysed by alpha-galactosidase: galA.1 (SGPB_0154), galA.2 (SGPB_0178), galA.3 (SGPB_1494).
Raffinose => Sucrose. Raffinose + H2O <=> D-Galactose + Sucrose (R01103, EC 3.2.1.22). Catalysed by alpha-galactosidase: galA.1, galA.2, galA.3.
Sucrose => D-Glucose + D-Fructose. Sucrose + H2O <=> D-Fructose + D-Glucose (R00801, EC 3.2.1.10, 3.2.1.26). Catalysed by oligo-1,6-glucosidase: malL (SGPB_0717); beta-fructofuranosidase: sacA.1 (SGPB_0252), sacA.2 (SGPB_1628), scrB (SGPB_1724).
Raffinose => Melibiose. Raffinose + H2O <=> Melibiose + D-Fructose (R02410, EC 3.2.1.26). Catalysed by beta-fructofuranosidase: sacA.1, sacA.2, scrB.
Melibiose => D-Galactose + D-Glucose. Melibiose + H2O <=> D-Galactose + D-Glucose (R01101, EC 3.2.1.22). Catalysed by alpha-galactosidase: galA.1, galA.2, galA.3.
Stachyose => D-Galactose + Raffinose. Stachyose + H2O <=> Raffinose + D-Galactose (R03634, EC 3.2.1.22). Catalysed by alpha-galactosidase: galA.1, galA.2, galA.3.
Stachyose => D-Gal alpha 1->6D-Gal alpha 1->6D-Glucose. Stachyose + H2O <=> D-Gal alpha 1->6D-Gal alpha 1->6D-Glucose + D-Fructose (R03635, EC 3.2.1.26). Catalysed by beta-fructofuranosidase: sacA.1, sacA.2, scrB.
D-Gal alpha 1->6D-Gal alpha 1->6D-Glucose => Melibiose + D-Galactose. D-Gal alpha 1->6D-Gal alpha 1->6D-Glucose + H2O <=> D-Galactose + Melibiose (R05549, EC 3.2.1.22). Catalysed by alpha-galactosidase: galA.1, galA.2, galA.3.
D-Glucose 1-phosphate <=> UDP-glucose. UTP + D-Glucose 1-phosphate <=> Diphosphate + UDP-glucose (R00289, EC 2.7.7.9). Catalysed by UTP--glucose-1-phosphate uridylyltransferase: galU (SGPB_1885).
D-Glucose 1-phosphate <=> alpha-D-Glucose 6-phosphate (R00959, EC 5.4.2.2). Catalysed by phosphoglucomutase: manB (SGPB_0982).
3-beta-D-Galactosyl-sn-glycerol <=> Glycerol + D-Galactose. 3-beta-D-Galactosyl-sn-glycerol + H2O <=> D-Galactose + Glycerol (R01104, EC 3.2.1.22). Catalysed by alpha-galactosidase: galA.1, galA.2, galA.3.
Epimelibiose <=> D-Mannose + D-Galactose. Epimelibiose + H2O <=> D-Mannose + D-Galactose (R01329, EC 3.2.1.22). Catalysed by alpha-galactosidase: galA.1, galA.2, galA.3.
Melibiitol <=> D-Sorbitol + D-Galactose. Melibiitol + H2O <=> D-Sorbitol + D-Galactose (R02926, EC 3.2.1.22). Catalysed by alpha-galactosidase: galA.1, galA.2, galA.3.
N-Acetyl-D-galactosamine => N-Acetyl-D-galactosamine 6-phosphate. N-Acetyl-D-galactosamine + Protein N(pi)-phospho-L-histidine <=> N-Acetyl-D-galactosamine 6-phosphate + Protein histidine (R08366, EC 2.7.1.-). Catalysed by N-acetylgalactosamine PTS system EIIA component: levA (SGPB_0111).
D-Galactosamine 6-phosphate => D-Tagatose 6-phosphate. D-Galactosamine 6-phosphate + H2O <=> D-Tagatose 6-phosphate + Ammonia (R08365, EC 3.5.99.-). Catalysed by D-galactosamine 6-phosphate deaminase/isomerase: agaS (SGPB_0341).
D-Galactosamine => D-Galactosamine 6-phosphate. D-Galactosamine + Protein N(pi)-phospho-L-histidine <=> D-Galactosamine 6-phosphate + Protein histidine (R08367, EC 2.7.1.-). Catalysed by N-acetylgalactosamine PTS system EIIA component: levA.

This pathway is Galactose metabolism - Streptococcus pasteurianus.
KEGG pathway stb00052
Class: Metabolism > Carbohydrate metabolism

[Modules complete in this genome]
Galactose degradation, Leloir pathway, galactose => alpha-D-glucose-1P (M00632)
UDP-Gal biosynthesis, Gal => UDP-Gal (M00554)
